Pyrroloquinoline quinone biosynthesis in Pseudonocardia hierapolitana

Class: Cofactor biosynthesis. Proteins placed by automatic annotation (unreviewed entries).

Member: pyrroloquinoline-quinone synthase (EC 1.3.3.11). Genes: pqqC (FHX44_118332, A0A561T5J9)
  6-(2-amino-2-carboxyethyl)-7,8-dioxo-1,2,3,4,7,8-hexahydroquinoline-2,4-dicarboxylate + 3 O2 = pyrroloquinoline quinone + 2 H2O2 + 2 H2O + H(+) [RHEA:10692]
Member: PqqA peptide cyclase (EC 1.21.98.4). Genes: pqqE (FHX44_118330, A0A561T5I8)
  [PQQ precursor protein] + S-adenosyl-L-methionine = E-Y cross-linked-[PQQ precursor protein] + 5'-deoxyadenosine + L-methionine + H(+) [RHEA:56836]
Other members. Genes: pqqB (FHX44_118333, A0A561T5J5), FHX44_118331 (A0A561T5K1), FHX44_118334 (A0A561T5K4)
